Solute transport > carrier-mediated transport > DMT superfamily > NST-TPT group > nucleotide sugar transporter (UUAT)
Zea mays, MapMan bin assignment (PLAZA 5.0)

Identifier: 24.2.1.1.11
Parent bin: Solute transport > carrier-mediated transport > DMT superfamily > NST-TPT group

Genes assigned to this bin (2):
- LOC100191287 (uncharacterized LOC100191287)
- LOC100284768 (organic anion transporter)
